Pyridoxal 5'-phosphate biosynthesis in Peribacillus deserti

Class: Cofactor biosynthesis. Proteins placed by automatic annotation (unreviewed entries).

Member: pyridoxal 5'-phosphate synthase (glutamine hydrolyzing) (EC 4.3.3.6). Genes: pdxS (CUU66_16925, A0A2N5M335)
  aldehydo-D-ribose 5-phosphate + D-glyceraldehyde 3-phosphate + L-glutamine = pyridoxal 5'-phosphate + L-glutamate + phosphate + 3 H2O + H(+) [RHEA:31507]
Member: pyridoxal 5'-phosphate synthase (glutamine hydrolyzing) (EC 4.3.3.6); glutaminase (EC 3.5.1.2). Genes: pdxT (CUU66_16920, A0A2N5M340)
  aldehydo-D-ribose 5-phosphate + D-glyceraldehyde 3-phosphate + L-glutamine = pyridoxal 5'-phosphate + L-glutamate + phosphate + 3 H2O + H(+) [RHEA:31507]
  L-glutamine + H2O = L-glutamate + NH4(+) [RHEA:15889]
